L-tyrosine biosynthesis in Paenibacillus wynnii

Class: Amino-acid biosynthesis. Proteins placed by automatic annotation (unreviewed entries).

Sub-pathway: (4-hydroxyphenyl)pyruvate from prephenate (NAD(+) route)
Step 1 of 1: prephenate dehydrogenase (EC 1.3.1.12). Genes: PWYN_24950 (A0A098M8F5)
  prephenate + NAD(+) = 3-(4-hydroxyphenyl)pyruvate + CO2 + NADH [RHEA:13869]
